Organism: Methanosarcina barkeri 3. Proteins placed by automatic annotation (unreviewed entries).

Member: 7-carboxy-7-deazaguanine synthase (EC 4.3.99.3). Genes: queE (MSBR3_2641, A0A0E3WXP2)
  6-carboxy-5,6,7,8-tetrahydropterin + H(+) = 7-carboxy-7-carbaguanine + NH4(+) [RHEA:27974]
Member: 7-cyano-7-deazaguanine synthase (EC 6.3.4.20). Genes: queC (MSBR3_2643, A0A0E3SM39)
  7-carboxy-7-carbaguanine + NH4(+) + 2 ATP = 7-cyano-7-carbaguanine + 2 AMP + 2 diphosphate + 2 H(+) [RHEA:27982]

Pathway: 7-cyano-7-deazaguanine biosynthesis (purine metabolism) in Methanosarcina barkeri 3.
